A KEGG organism pathway
Organism: Candidatus Pseudothioglobus singularis (Prokaryotes > Bacteria > other Gammaproteobacteria > Pseudothioglobus)
Projected from a reference pathway through KEGG orthologs, so not all of it need apply to this organism.

## Reaction sequence 1
1. L-Glutamate => gamma-L-Glutamyl-L-cysteine. ATP + L-Glutamate + L-Cysteine <=> ADP + Orthophosphate + gamma-L-Glutamyl-L-cysteine (R00894, EC 6.3.2.2). Catalysed by glutamate---cysteine ligase: W908_07830.
2. gamma-L-Glutamyl-L-cysteine => Glutathione. ATP + gamma-L-Glutamyl-L-cysteine + Glycine <=> ADP + Orthophosphate + Glutathione (R00497, EC 6.3.2.3). Catalysed by glutathione synthase: W908_08460.

## Further reactions
- gamma-L-Glutamyl-L-cysteine => L-Cysteine + 5-Oxoproline. gamma-L-Glutamyl-L-cysteine <=> 5-Oxoproline + L-Cysteine (R02743, EC 4.3.2.9). Catalysed by gamma-glutamylcyclotransferase: W908_04880.
- 5-Oxoproline => L-Glutamate. ATP + 5-Oxoproline + 2 H2O <=> ADP + Orthophosphate + L-Glutamate (R00251, EC 3.5.2.9). Catalysed by 5-oxoprolinase (ATP-hydrolysing): W908_00600.
- Glutathione => Glutathione disulfide. Hydrogen peroxide + 2 Glutathione <=> Glutathione disulfide + 2 H2O (R00274, EC 1.11.1.9). Catalysed by glutathione peroxidase: W908_00770.
- Cys-Gly => Glycine + L-Cysteine. Cys-Gly + H2O <=> L-Cysteine + Glycine (R00899, EC 3.4.11.1, 3.4.11.2). Catalysed by leucyl aminopeptidase: W908_01690; aminopeptidase N: W908_03535.
- (5-L-Glutamyl)-L-amino acid <=> 5-Oxoproline + L-Amino acid (R03749, EC 4.3.2.9). Catalysed by gamma-glutamylcyclotransferase: W908_04880.
- RX + Glutathione => R-S-Glutathione. RX + Glutathione <=> Halide + R-S-Glutathione (R03522, EC 2.5.1.18). Catalysed by prostaglandin-H2 D-isomerase / glutathione transferase: W908_08265.
- R-S-Cysteinylglycine => S-Substituted L-cysteine + Glycine. R-S-Cysteinylglycine + H2O <=> S-Substituted L-cysteine + Glycine (R04951, EC 3.4.11.1, 3.4.11.2). Catalysed by leucyl aminopeptidase: W908_01690; aminopeptidase N: W908_03535.
- NADP+ => NADPH. Isocitrate + NADP+ <=> 2-Oxoglutarate + CO2 + NADPH + H+ (R00267, EC 1.1.1.42). Catalysed by isocitrate dehydrogenase: W908_03105.
- NADP+ => NADPH. 6-Phospho-D-gluconate + NADP+ <=> D-Ribulose 5-phosphate + CO2 + NADPH + H+ (R01528, EC 1.1.1.44). Catalysed by 6-phosphogluconate dehydrogenase: W908_05065.
- NADP+ => NADPH. beta-D-Glucose 6-phosphate + NADP+ <=> D-Glucono-1,5-lactone 6-phosphate + NADPH + H+ (R02736, EC 1.1.1.363, 1.1.1.49). Catalysed by glucose-6-phosphate 1-dehydrogenase: W908_05060.

Name of this pathway: Glutathione metabolism - Candidatus Pseudothioglobus singularis
KEGG pathway tsn00480
Class: Metabolism > Metabolism of other amino acids

## Modules complete in this genome
- Glutathione biosynthesis, glutamate => glutathione (M00118)
